Tetrahydrofolate interconversion in Entomoplasma freundtii

Class: One-carbon metabolism. Proteins placed by automatic annotation (unreviewed entries).

Member: glycine hydroxymethyltransferase (EC 2.1.2.1). Genes: glyA (EFREU_v1c06570, A0A2K8NSC5)
  (6R)-5,10-methylene-5,6,7,8-tetrahydrofolate + glycine + H2O = (6S)-5,6,7,8-tetrahydrofolate + L-serine [RHEA:15481]
Member: methylenetetrahydrofolate dehydrogenase (NADP(+)) (EC 1.5.1.5); methenyltetrahydrofolate cyclohydrolase (EC 3.5.4.9). Genes: folD (EFREU_v1c06000, A0A2K8NS06)
  (6R)-5,10-methylene-5,6,7,8-tetrahydrofolate + NADP(+) = (6R)-5,10-methenyltetrahydrofolate + NADPH [RHEA:22812]
  (6R)-5,10-methenyltetrahydrofolate + H2O = (6R)-10-formyltetrahydrofolate + H(+) [RHEA:23700]
